cuticular wax biosynthesis

Organism: Phaseolus vulgaris
Source: CommonbeanCyc enzyme list, placed on PMN pathways by enzyme name (computationally predicted pathway/genome database)

Identifier: PWY-282
Pathway class: Epidermal Structures; Fatty Acid and Lipid Biosynthesis
Linked pathways: a very-long-chain fatty acyl-CoA -> very long chain fatty acid biosynthesis I
Evidence in the reference record: experimental
References: PMID 10330468, 16980563, 18621978, 17905869

Summary (from the reference record of this pathway):
Above-ground epidermal surfaces of vascular plants are covered by a lipophilic layer known as the cuticle. Plant cuticles are composed of cutin (cutin biosynthesis) and cuticular wax. The major components of cuticular wax are very long chain fatty acids (chain length is greater than 18 carbon) and very long chain fatty acid derived aldehydes, alkanes, secondary alcohols, ketones, primary alcohols, and wax esters. The composition of cuticular wax varies among species and even within species in different tissues and at different developmental stages.

Steps:
1. a very-long-chain fatty acyl-CoA + NADPH + H+ => a very-long-chain fatty aldehyde + coenzyme A + NADP+ (EC 1.2.1; RXN-1021)
   no enzyme is linked to this step in the database
2. a very-long-chain fatty aldehyde => an alkane + carbon monoxide (EC 4.1.99.5; RXN-1025)
   enzyme: fatty aldehyde decarbonylase, encoded by Phvul.010G040500, Phvul.010G040600, Phvul.003G151600
3. an alkane => a secondary alcohol (RXN-1022)
   enzyme: midchain alkane hydroxylase, encoded by Phvul.010G019100, Phvul.010G019500, Phvul.010G019600, Phvul.004G005400, Phvul.004G006050, Phvul.004G005700, Phvul.004G005900, Phvul.004G006000, Phvul.004G006100, Phvul.004G005800, Phvul.004G006300
4. a secondary alcohol + an oxidized electron carrier => a ketone + a reduced two electron carrier (EC 1.1.99; RXN-1023)
   no enzyme is linked to this step in the database
5. a very-long-chain fatty acyl-CoA + 2 NADPH + 2 H+ => a very-long-chain fatty alcohol + 2 NADP+ + coenzyme A (EC 1.2.1; RXNQT-4192)
   no enzyme is linked to this step in the database
6. a very-long-chain fatty alcohol + a long-chain fatty acyl-CoA => a wax ester + coenzyme A (EC 2.3.1.75; RXNQT-4193)
   no enzyme is linked to this step in the database

Genes (14): Phvul.010G040500, Phvul.010G040600, Phvul.003G151600, Phvul.010G019100, Phvul.010G019500, Phvul.010G019600, Phvul.004G005400, Phvul.004G006050, Phvul.004G005700, Phvul.004G005900, Phvul.004G006000, Phvul.004G006100, Phvul.004G005800, Phvul.004G006300
